IMP biosynthesis via de novo pathway in Thiobacillus denitrificans

Class: Purine metabolism. Proteins placed by automatic annotation (unreviewed entries).

Sub-pathway: IMP from 5-formamido-1-(5-phospho-D-ribosyl)imidazole-4-carboxamide
Step 1 of 1: IMP cyclohydrolase (EC 3.5.4.10); phosphoribosylaminoimidazolecarboxamide formyltransferase (EC 2.1.2.3). Genes: purH (ABW22_07535, A0A106BQT3)
  IMP + H2O = 5-formamido-1-(5-phospho-D-ribosyl)imidazole-4-carboxamide [RHEA:18445]
  (6R)-10-formyltetrahydrofolate + 5-amino-1-(5-phospho-beta-D-ribosyl)imidazole-4-carboxamide = 5-formamido-1-(5-phospho-D-ribosyl)imidazole-4-carboxamide + (6S)-5,6,7,8-tetrahydrofolate [RHEA:22192]

Sub-pathway: N(1)-(5-phospho-D-ribosyl)glycinamide from 5-phospho-alpha-D-ribose 1-diphosphate
Step 1 of 2: amidophosphoribosyltransferase (EC 2.4.2.14). Genes: purF (ABW22_01685, A0A106BVL0)
  5-phospho-beta-D-ribosylamine + L-glutamate + diphosphate = 5-phospho-alpha-D-ribose 1-diphosphate + L-glutamine + H2O [RHEA:14905]
Step 2 of 2: phosphoribosylamine--glycine ligase (EC 6.3.4.13). Genes: purD (ABW22_07530, A0A125BCW7)
  5-phospho-beta-D-ribosylamine + glycine + ATP = N(1)-(5-phospho-beta-D-ribosyl)glycinamide + ADP + phosphate + H(+) [RHEA:17453]

Sub-pathway: N(2)-formyl-N(1)-(5-phospho-D-ribosyl)glycinamide from N(1)-(5-phospho-D-ribosyl)glycinamide (10-formyl THF route)
Step 1 of 1: phosphoribosylglycinamide formyltransferase 1 (EC 2.1.2.2). Genes: purN (ABW22_15585, A0A106BHS8)
  N(1)-(5-phospho-beta-D-ribosyl)glycinamide + (6R)-10-formyltetrahydrofolate = N(2)-formyl-N(1)-(5-phospho-beta-D-ribosyl)glycinamide + (6S)-5,6,7,8-tetrahydrofolate + H(+) [RHEA:15053]

Sub-pathway: N(2)-formyl-N(1)-(5-phospho-D-ribosyl)glycinamide from N(1)-(5-phospho-D-ribosyl)glycinamide (formate route)
Step 1 of 1: phosphoribosylglycinamide formyltransferase 2 (EC 6.3.1.21). Genes: purT (ABW22_14665, A0A106BJ04)
  N(1)-(5-phospho-beta-D-ribosyl)glycinamide + formate + ATP = N(2)-formyl-N(1)-(5-phospho-beta-D-ribosyl)glycinamide + ADP + phosphate + H(+) [RHEA:24829]

Sub-pathway: 5-amino-1-(5-phospho-D-ribosyl)imidazole from N(2)-formyl-N(1)-(5-phospho-D-ribosyl)glycinamide
Step 1 of 2: phosphoribosylformylglycinamidine synthase (EC 6.3.5.3). Genes: purL (ABW22_03585, A0A106BSM7)
  N(2)-formyl-N(1)-(5-phospho-beta-D-ribosyl)glycinamide + L-glutamine + ATP + H2O = 2-formamido-N(1)-(5-O-phospho-beta-D-ribosyl)acetamidine + L-glutamate + ADP + phosphate + H(+) [RHEA:17129]
Step 2 of 2: phosphoribosylformylglycinamidine cyclo-ligase (EC 6.3.3.1). Genes: purM (ABW22_15580, A0A106BHT9)
  2-formamido-N(1)-(5-O-phospho-beta-D-ribosyl)acetamidine + ATP = 5-amino-1-(5-phospho-beta-D-ribosyl)imidazole + ADP + phosphate + H(+) [RHEA:23032]

Sub-pathway: 5-amino-1-(5-phospho-D-ribosyl)imidazole-4-carboxylate from 5-amino-1-(5-phospho-D-ribosyl)imidazole (N5-CAIR route)
Step 1 of 2: 5-(carboxyamino)imidazole ribonucleotide synthase (EC 6.3.4.18). Genes: purK (ABW22_15605, A0A106BHS7)
  5-amino-1-(5-phospho-beta-D-ribosyl)imidazole + hydrogencarbonate + ATP = 5-carboxyamino-1-(5-phospho-D-ribosyl)imidazole + ADP + phosphate + 2 H(+) [RHEA:19317]
Step 2 of 2: 5-(carboxyamino)imidazole ribonucleotide mutase (EC 5.4.99.18). Genes: purE (ABW22_15610, A0A106BIQ1)
  5-carboxyamino-1-(5-phospho-D-ribosyl)imidazole + H(+) = 5-amino-1-(5-phospho-D-ribosyl)imidazole-4-carboxylate [RHEA:13193]

Sub-pathway: 5-amino-1-(5-phospho-D-ribosyl)imidazole-4-carboxamide from 5-amino-1-(5-phospho-D-ribosyl)imidazole-4-carboxylate
Step 1 of 2: phosphoribosylaminoimidazolesuccinocarboxamide synthase (EC 6.3.2.6). Genes: purC (ABW22_15570, A0A106BHW2)
  5-amino-1-(5-phospho-D-ribosyl)imidazole-4-carboxylate + L-aspartate + ATP = (2S)-2-[5-amino-1-(5-phospho-beta-D-ribosyl)imidazole-4-carboxamido]succinate + ADP + phosphate + 2 H(+) [RHEA:22628]
Step 2 of 2: adenylosuccinate lyase (EC 4.3.2.2). Genes: ABW22_04880 (A0A106BR82)
  (2S)-2-[5-amino-1-(5-phospho-beta-D-ribosyl)imidazole-4-carboxamido]succinate = 5-amino-1-(5-phospho-beta-D-ribosyl)imidazole-4-carboxamide + fumarate [RHEA:23920]
  N(6)-(1,2-dicarboxyethyl)-AMP = fumarate + AMP [RHEA:16853]

Sub-pathway: formate from 10-formyl-5,6,7,8-tetrahydrofolate
Step 1 of 1: formyltetrahydrofolate deformylase (EC 3.5.1.10). Genes: purU (ABW22_02820, A0A125BDK5)
  (6R)-10-formyltetrahydrofolate + H2O = (6S)-5,6,7,8-tetrahydrofolate + formate + H(+) [RHEA:19833]
